# Thecc1EG000992 targets

Organism: Theobroma cacao
Source: PlantRegMap
Method: promoter scan with the factor's binding motif, no further support

Genes with the motif in their promoter (1055):
Thecc1EG015085, Thecc1EG043361, Thecc1EG005845, Thecc1EG014549, Thecc1EG004767, Thecc1EG001508, Thecc1EG003703, Thecc1EG030905, Thecc1EG026881, Thecc1EG042578, Thecc1EG037260, Thecc1EG006752, Thecc1EG005483, Thecc1EG045888, Thecc1EG045039, Thecc1EG007661, Thecc1EG016728, Thecc1EG020238, Thecc1EG004850, Thecc1EG025226, Thecc1EG021054, Thecc1EG030924, Thecc1EG015275, Thecc1EG031825, Thecc1EG007034,
Thecc1EG030339, Thecc1EG026092, Thecc1EG020808, Thecc1EG022654, Thecc1EG020530, Thecc1EG004478, Thecc1EG031319, Thecc1EG025771, Thecc1EG016602, Thecc1EG042126, Thecc1EG035283, Thecc1EG030667, Thecc1EG016023, Thecc1EG037620, Thecc1EG009669, Thecc1EG026261, Thecc1EG018653, Thecc1EG027094, Thecc1EG028861, Thecc1EG037051, Thecc1EG008671, Thecc1EG016456, Thecc1EG036809, Thecc1EG019583, Thecc1EG033792,
Thecc1EG042688, Thecc1EG034492, Thecc1EG036835, Thecc1EG009524, Thecc1EG037730, Thecc1EG019740, Thecc1EG006157, Thecc1EG043109, Thecc1EG025117, Thecc1EG034558, Thecc1EG034906, Thecc1EG005041, Thecc1EG022606, Thecc1EG006969, Thecc1EG020430, Thecc1EG042471, Thecc1EG025896, Thecc1EG038096, Thecc1EG005342, Thecc1EG000697, Thecc1EG017333, Thecc1EG035458, Thecc1EG007586, Thecc1EG045579, Thecc1EG037753,
Thecc1EG004682, Thecc1EG035173, Thecc1EG015006, Thecc1EG042495, Thecc1EG002597, Thecc1EG004968, Thecc1EG000456, Thecc1EG008720, Thecc1EG032011, Thecc1EG019944, Thecc1EG046867, Thecc1EG030760, Thecc1EG016866, Thecc1EG007553, Thecc1EG018704, Thecc1EG002500, Thecc1EG007473, Thecc1EG000611, Thecc1EG021189, Thecc1EG002925, Thecc1EG021298, Thecc1EG021783, Thecc1EG027120, Thecc1EG020045, Thecc1EG020375,
Thecc1EG046717, Thecc1EG016251, Thecc1EG041872, Thecc1EG020693, Thecc1EG018243, Thecc1EG020391, Thecc1EG024732, Thecc1EG021861, Thecc1EG000264, Thecc1EG007269, Thecc1EG046729, Thecc1EG029808, Thecc1EG000491, Thecc1EG017368, Thecc1EG020468, Thecc1EG030963, Thecc1EG003146, Thecc1EG037885, Thecc1EG044254, Thecc1EG005612, Thecc1EG020913, Thecc1EG001585, Thecc1EG030784, Thecc1EG014729, Thecc1EG035439,
Thecc1EG043271, Thecc1EG014657, Thecc1EG007713, Thecc1EG031163, Thecc1EG004680, Thecc1EG046031, Thecc1EG034280, Thecc1EG006977, Thecc1EG028748, Thecc1EG032719, Thecc1EG004102, Thecc1EG027600, Thecc1EG000029, Thecc1EG030978, Thecc1EG007464, Thecc1EG042058, Thecc1EG015192, Thecc1EG005180, Thecc1EG016421, Thecc1EG045260, Thecc1EG007252, Thecc1EG029863, Thecc1EG004745, Thecc1EG020622, Thecc1EG043051,
Thecc1EG000176, Thecc1EG013309, Thecc1EG021812, Thecc1EG022158, Thecc1EG026227, Thecc1EG004743, Thecc1EG001084, Thecc1EG004576, Thecc1EG042792, Thecc1EG022632, Thecc1EG004693, Thecc1EG029084, Thecc1EG019949, Thecc1EG046768, Thecc1EG031354, Thecc1EG020166, Thecc1EG004856, Thecc1EG021725, Thecc1EG017085, Thecc1EG027169, Thecc1EG014370, Thecc1EG017281, Thecc1EG006516, Thecc1EG031310, Thecc1EG015885,
Thecc1EG029792, Thecc1EG007625, Thecc1EG042057, Thecc1EG015111, Thecc1EG020683, Thecc1EG019522, Thecc1EG024525, Thecc1EG005741, Thecc1EG029285, Thecc1EG025825, Thecc1EG009682, Thecc1EG007270, Thecc1EG025192, Thecc1EG012184, Thecc1EG041723, Thecc1EG015432, Thecc1EG026294, Thecc1EG005734, Thecc1EG016986, Thecc1EG004321, Thecc1EG002409, Thecc1EG012913, Thecc1EG019286, Thecc1EG003574, Thecc1EG036236,
Thecc1EG016188, Thecc1EG032920, Thecc1EG015443, Thecc1EG024852, Thecc1EG034852, Thecc1EG006480, Thecc1EG011295, Thecc1EG030724, Thecc1EG030525, Thecc1EG007354, Thecc1EG033027, Thecc1EG035243, Thecc1EG007125, Thecc1EG043377, Thecc1EG017880, Thecc1EG010831, Thecc1EG015082, Thecc1EG012680, Thecc1EG033233, Thecc1EG018619, Thecc1EG004361, Thecc1EG037196, Thecc1EG001338, Thecc1EG007983, Thecc1EG034338,
Thecc1EG040051, Thecc1EG042189, Thecc1EG016985, Thecc1EG021772, Thecc1EG004470, Thecc1EG021892, Thecc1EG040248, Thecc1EG016187, Thecc1EG000925, Thecc1EG031770, Thecc1EG005661, Thecc1EG040944, Thecc1EG011817, Thecc1EG001442, Thecc1EG025023, Thecc1EG006483, Thecc1EG018939, Thecc1EG010274, Thecc1EG044944, Thecc1EG007148, Thecc1EG015881, Thecc1EG004210, Thecc1EG012529, Thecc1EG037504, Thecc1EG042442,
Thecc1EG016204, Thecc1EG006343, Thecc1EG007728, Thecc1EG042458, Thecc1EG021527, Thecc1EG026805, Thecc1EG021770, Thecc1EG038504, Thecc1EG034842, Thecc1EG015816, Thecc1EG026597, Thecc1EG021221, Thecc1EG022983, Thecc1EG006354, Thecc1EG005561, Thecc1EG017106, Thecc1EG035489, Thecc1EG015585, Thecc1EG034218, Thecc1EG040789, Thecc1EG019904, Thecc1EG046310, Thecc1EG011825, Thecc1EG010788, Thecc1EG035490,
Thecc1EG033355, Thecc1EG011345, Thecc1EG036941, Thecc1EG007626, Thecc1EG003008, Thecc1EG000270, Thecc1EG043963, Thecc1EG005733, Thecc1EG028948, Thecc1EG011876, Thecc1EG033626, Thecc1EG021213, Thecc1EG005108, Thecc1EG030534, Thecc1EG011448, Thecc1EG019153, Thecc1EG000540, Thecc1EG045050, Thecc1EG015938, Thecc1EG016584, Thecc1EG043990, Thecc1EG025343, Thecc1EG041730, Thecc1EG025155, Thecc1EG002179,
Thecc1EG015794, Thecc1EG017153, Thecc1EG014887, Thecc1EG028322, Thecc1EG046832, Thecc1EG027350, Thecc1EG014246, Thecc1EG042790, Thecc1EG022597, Thecc1EG026559, Thecc1EG025119, Thecc1EG020131, Thecc1EG014653, Thecc1EG025447, Thecc1EG045859, Thecc1EG007176, Thecc1EG019381, Thecc1EG015779, Thecc1EG018531, Thecc1EG037831, Thecc1EG037676, Thecc1EG000635, Thecc1EG010519, Thecc1EG030977, Thecc1EG040256,
Thecc1EG034268, Thecc1EG014544, Thecc1EG042856, Thecc1EG013205, Thecc1EG001027, Thecc1EG006000, Thecc1EG010608, Thecc1EG000890, Thecc1EG015021, Thecc1EG029129, Thecc1EG034017, Thecc1EG042881, Thecc1EG000257, Thecc1EG028860, Thecc1EG041031, Thecc1EG038108, Thecc1EG015075, Thecc1EG029637, Thecc1EG005306, Thecc1EG006467, Thecc1EG011354, Thecc1EG042059, Thecc1EG041279, Thecc1EG004029, Thecc1EG008721,
Thecc1EG042143, Thecc1EG024014, Thecc1EG016908, Thecc1EG018698, Thecc1EG022233, Thecc1EG037255, Thecc1EG028684, Thecc1EG019929, Thecc1EG020710, Thecc1EG034795, Thecc1EG001499, Thecc1EG000679, Thecc1EG026585, Thecc1EG005704, Thecc1EG020283, Thecc1EG021499, Thecc1EG014102, Thecc1EG026198, Thecc1EG000735, Thecc1EG042867, Thecc1EG026464, Thecc1EG005577, Thecc1EG040335, Thecc1EG004502, Thecc1EG001299,
Thecc1EG030375, Thecc1EG015456, Thecc1EG026070, Thecc1EG040115, Thecc1EG014855, Thecc1EG034378, Thecc1EG042190, Thecc1EG006017, Thecc1EG001945, Thecc1EG042240, Thecc1EG037216, Thecc1EG020914, Thecc1EG026796, Thecc1EG036807, Thecc1EG030528, Thecc1EG021164, Thecc1EG029786, Thecc1EG029463, Thecc1EG042528, Thecc1EG041651, Thecc1EG031607, Thecc1EG030303, Thecc1EG005344, Thecc1EG013274, Thecc1EG021363,
Thecc1EG005226, Thecc1EG002748, Thecc1EG010109, Thecc1EG015445, Thecc1EG033799, Thecc1EG042891, Thecc1EG021212, Thecc1EG005866, Thecc1EG004694, Thecc1EG013957, Thecc1EG005194, Thecc1EG019876, Thecc1EG022290, Thecc1EG024883, Thecc1EG029975, Thecc1EG007210, Thecc1EG015883, Thecc1EG034495, Thecc1EG015336, Thecc1EG022843, Thecc1EG041351, Thecc1EG024750, Thecc1EG041024, Thecc1EG001133, Thecc1EG029813,
Thecc1EG041755, Thecc1EG042689, Thecc1EG029822, Thecc1EG000731, Thecc1EG004911, Thecc1EG032266, Thecc1EG014163, Thecc1EG038873, Thecc1EG032366, Thecc1EG027748, Thecc1EG022502, Thecc1EG023606, Thecc1EG031138, Thecc1EG047055, Thecc1EG046785, Thecc1EG004126, Thecc1EG031680, Thecc1EG044875, Thecc1EG006083, Thecc1EG030287, Thecc1EG044941, Thecc1EG029645, Thecc1EG012400, Thecc1EG000103, Thecc1EG037056,
Thecc1EG029540, Thecc1EG022069, Thecc1EG002874, Thecc1EG036473, Thecc1EG011535, Thecc1EG025756, Thecc1EG038424, Thecc1EG025705, Thecc1EG002875, Thecc1EG015346, Thecc1EG009841, Thecc1EG007954, Thecc1EG007075, Thecc1EG029439, Thecc1EG031517, Thecc1EG030268, Thecc1EG012101, Thecc1EG025792, Thecc1EG017953, Thecc1EG026310, Thecc1EG015628, Thecc1EG024572, Thecc1EG039609, Thecc1EG000387, Thecc1EG005740,
Thecc1EG002161, Thecc1EG036223, Thecc1EG005618, Thecc1EG016669, Thecc1EG027307, Thecc1EG006085, Thecc1EG027346, Thecc1EG045270, Thecc1EG020635, Thecc1EG005782, Thecc1EG011054, Thecc1EG038277, Thecc1EG002245, Thecc1EG015425, Thecc1EG024034, Thecc1EG001577, Thecc1EG005109, Thecc1EG037484, Thecc1EG020794, Thecc1EG029371, Thecc1EG024694, Thecc1EG042469, Thecc1EG031184, Thecc1EG032255, Thecc1EG043133,
Thecc1EG041747, Thecc1EG030585, Thecc1EG014562, Thecc1EG020404, Thecc1EG042138, Thecc1EG042405, Thecc1EG000572, Thecc1EG008018, Thecc1EG029927, Thecc1EG014532, Thecc1EG013820, Thecc1EG045133, Thecc1EG015812, Thecc1EG037184, Thecc1EG032395, Thecc1EG008656, Thecc1EG016006, Thecc1EG019407, Thecc1EG022168, Thecc1EG016960, Thecc1EG011404, Thecc1EG041557, Thecc1EG019613, Thecc1EG006657, Thecc1EG012435,
Thecc1EG025086, Thecc1EG046961, Thecc1EG002568, Thecc1EG046369, Thecc1EG007399, Thecc1EG035812, Thecc1EG036649, Thecc1EG016715, Thecc1EG027547, Thecc1EG013043, Thecc1EG033962, Thecc1EG016708, Thecc1EG026797, Thecc1EG021040, Thecc1EG015457, Thecc1EG000299, Thecc1EG025923, Thecc1EG001716, Thecc1EG047071, Thecc1EG027375, Thecc1EG028044, Thecc1EG000106, Thecc1EG015318, Thecc1EG012150, Thecc1EG011447,
Thecc1EG043851, Thecc1EG005705, Thecc1EG000655, Thecc1EG045465, Thecc1EG045543, Thecc1EG038489, Thecc1EG021049, Thecc1EG005723, Thecc1EG025046, Thecc1EG046407, Thecc1EG034724, Thecc1EG035025, Thecc1EG022068, Thecc1EG042335, Thecc1EG005420, Thecc1EG040995, Thecc1EG040814, Thecc1EG021203, Thecc1EG045123, Thecc1EG019863, Thecc1EG013175, Thecc1EG019657, Thecc1EG006004, Thecc1EG031069, Thecc1EG020277,
Thecc1EG000902, Thecc1EG005111, Thecc1EG017237, Thecc1EG030170, Thecc1EG000633, Thecc1EG000140, Thecc1EG016232, Thecc1EG042052, Thecc1EG020692, Thecc1EG040933, Thecc1EG020613, Thecc1EG030244, Thecc1EG040682, Thecc1EG036631, Thecc1EG043275, Thecc1EG026503, Thecc1EG005373, Thecc1EG034217, Thecc1EG030286, Thecc1EG034942, Thecc1EG007543, Thecc1EG044500, Thecc1EG027093, Thecc1EG042370, Thecc1EG008085,
Thecc1EG041722, Thecc1EG017068, Thecc1EG031817, Thecc1EG001671, Thecc1EG029454, Thecc1EG018717, Thecc1EG019582, Thecc1EG020688, Thecc1EG001990, Thecc1EG036279, Thecc1EG029643, Thecc1EG006436, Thecc1EG006775, Thecc1EG001848, Thecc1EG016709, Thecc1EG036376, Thecc1EG012244, Thecc1EG041295, Thecc1EG037169, Thecc1EG033817, Thecc1EG046977, Thecc1EG037539, Thecc1EG026026, Thecc1EG005436, Thecc1EG031867,
Thecc1EG037822, Thecc1EG006358, Thecc1EG029408, Thecc1EG019686, Thecc1EG018518, Thecc1EG024742, Thecc1EG034181, Thecc1EG028828, Thecc1EG036843, Thecc1EG004377, Thecc1EG011752, Thecc1EG028912, Thecc1EG031313, Thecc1EG006359, Thecc1EG005889, Thecc1EG014458, Thecc1EG020878, Thecc1EG001266, Thecc1EG028434, Thecc1EG035671, Thecc1EG021763, Thecc1EG033653, Thecc1EG002534, Thecc1EG014826, Thecc1EG012488,
Thecc1EG040839, Thecc1EG025804, Thecc1EG037371, Thecc1EG015251, Thecc1EG029254, Thecc1EG014695, Thecc1EG032564, Thecc1EG012231, Thecc1EG041895, Thecc1EG014164, Thecc1EG030308, Thecc1EG000055, Thecc1EG025243, Thecc1EG042650, Thecc1EG012073, Thecc1EG043657, Thecc1EG043659, Thecc1EG037131, Thecc1EG001217, Thecc1EG012681, Thecc1EG044386, Thecc1EG047059, Thecc1EG014280, Thecc1EG031438, Thecc1EG016865,
Thecc1EG024558, Thecc1EG037347, Thecc1EG003955, Thecc1EG045650, Thecc1EG004380, Thecc1EG043049, Thecc1EG044434, Thecc1EG006706, Thecc1EG046674, Thecc1EG011820, Thecc1EG016760, Thecc1EG030779, Thecc1EG022065, Thecc1EG003564, Thecc1EG022480, Thecc1EG027634, Thecc1EG007844, Thecc1EG020967, Thecc1EG020284, Thecc1EG021571, Thecc1EG041756, Thecc1EG007139, Thecc1EG015157, Thecc1EG016318, Thecc1EG043525,
Thecc1EG030150, Thecc1EG031611, Thecc1EG015335, Thecc1EG007383, Thecc1EG029382, Thecc1EG025392, Thecc1EG031876, Thecc1EG041717, Thecc1EG007533, Thecc1EG016672, Thecc1EG030420, Thecc1EG033907, Thecc1EG038398, Thecc1EG023662, Thecc1EG045544, Thecc1EG043625, Thecc1EG014639, Thecc1EG015473, Thecc1EG028754, Thecc1EG030461, Thecc1EG010763, Thecc1EG037737, Thecc1EG039298, Thecc1EG038127, Thecc1EG000887,
Thecc1EG030538, Thecc1EG016469, Thecc1EG019150, Thecc1EG041110, Thecc1EG037384, Thecc1EG037683, Thecc1EG031316, Thecc1EG037084, Thecc1EG011729, Thecc1EG030021, Thecc1EG034276, Thecc1EG020200, Thecc1EG031603, Thecc1EG011356, Thecc1EG032818, Thecc1EG007254, Thecc1EG038204, Thecc1EG041642, Thecc1EG045585, Thecc1EG001450, Thecc1EG010223, Thecc1EG020168, Thecc1EG026253, Thecc1EG016184, Thecc1EG025816,
Thecc1EG039316, Thecc1EG041830, Thecc1EG021180, Thecc1EG003960, Thecc1EG046710, Thecc1EG004786, Thecc1EG034498, Thecc1EG021202, Thecc1EG006763, Thecc1EG020431, Thecc1EG038364, Thecc1EG013839, Thecc1EG018944, Thecc1EG006968, Thecc1EG001751, Thecc1EG037097, Thecc1EG015970, Thecc1EG008567, Thecc1EG045746, Thecc1EG029594, Thecc1EG007245, Thecc1EG011514, Thecc1EG041836, Thecc1EG038610, Thecc1EG035449,
Thecc1EG040695, Thecc1EG034403, Thecc1EG043187, Thecc1EG035118, Thecc1EG023546, Thecc1EG025275, Thecc1EG042882, Thecc1EG008703, Thecc1EG030532, Thecc1EG001473, Thecc1EG036884, Thecc1EG041705, Thecc1EG022662, Thecc1EG040832, Thecc1EG042023, Thecc1EG045580, Thecc1EG001745, Thecc1EG019840, Thecc1EG011061, Thecc1EG034180, Thecc1EG016117, Thecc1EG006774, Thecc1EG029403, Thecc1EG025781, Thecc1EG022261,
Thecc1EG021323, Thecc1EG025925, Thecc1EG006727, Thecc1EG022163, Thecc1EG016495, Thecc1EG031494, Thecc1EG026813, Thecc1EG044674, Thecc1EG015211, Thecc1EG029785, Thecc1EG025002, Thecc1EG025808, Thecc1EG024982, Thecc1EG017073, Thecc1EG004400, Thecc1EG004482, Thecc1EG004716, Thecc1EG015444, Thecc1EG015074, Thecc1EG031501, Thecc1EG013719, Thecc1EG025095, Thecc1EG001905, Thecc1EG028810, Thecc1EG039356,
Thecc1EG038644, Thecc1EG003974, Thecc1EG046420, Thecc1EG047047, Thecc1EG016064, Thecc1EG021011, Thecc1EG030219, Thecc1EG015004, Thecc1EG006114, Thecc1EG042385, Thecc1EG002215, Thecc1EG046741, Thecc1EG020334, Thecc1EG042219, Thecc1EG018807, Thecc1EG020197, Thecc1EG039515, Thecc1EG015929, Thecc1EG041880, Thecc1EG020437, Thecc1EG025721, Thecc1EG024521, Thecc1EG037307, Thecc1EG037876, Thecc1EG031157,
Thecc1EG044698, Thecc1EG005976, Thecc1EG009683, Thecc1EG014776, Thecc1EG011699, Thecc1EG001501, Thecc1EG040215, Thecc1EG015807, Thecc1EG007593, Thecc1EG024236, Thecc1EG005214, Thecc1EG000919, Thecc1EG029397, Thecc1EG022913, Thecc1EG001994, Thecc1EG017838, Thecc1EG029149, Thecc1EG021437, Thecc1EG033045, Thecc1EG041942, Thecc1EG021764, Thecc1EG016147, Thecc1EG005040, Thecc1EG006080, Thecc1EG010885,
Thecc1EG041565, Thecc1EG020636, Thecc1EG021616, Thecc1EG009681, Thecc1EG025764, Thecc1EG042946, Thecc1EG024084, Thecc1EG028564, Thecc1EG000808, Thecc1EG000992, Thecc1EG025446, Thecc1EG021120, Thecc1EG037261, Thecc1EG029660, Thecc1EG046997, Thecc1EG045510, Thecc1EG004845, Thecc1EG014028, Thecc1EG038893, Thecc1EG034600, Thecc1EG022100, Thecc1EG020912, Thecc1EG038304, Thecc1EG008461, Thecc1EG041410,
Thecc1EG000231, Thecc1EG020927, Thecc1EG041168, Thecc1EG026623, Thecc1EG015815, Thecc1EG045578, Thecc1EG042362, Thecc1EG043103, Thecc1EG002193, Thecc1EG031642, Thecc1EG026731, Thecc1EG034379, Thecc1EG037008, Thecc1EG041478, Thecc1EG020680, Thecc1EG031065, Thecc1EG005884, Thecc1EG041340, Thecc1EG021364, Thecc1EG014531, Thecc1EG003560, Thecc1EG001134, Thecc1EG038165, Thecc1EG034018, Thecc1EG002922,
Thecc1EG045262, Thecc1EG037073, Thecc1EG027404, Thecc1EG016667, Thecc1EG038093, Thecc1EG032025, Thecc1EG042587, Thecc1EG008102, Thecc1EG010349, Thecc1EG001157, Thecc1EG005692, Thecc1EG034350, Thecc1EG035018, Thecc1EG020545, Thecc1EG026484, Thecc1EG037030, Thecc1EG041821, Thecc1EG030105, Thecc1EG015013, Thecc1EG025141, Thecc1EG007060, Thecc1EG040304, Thecc1EG032394, Thecc1EG016968, Thecc1EG003365,
Thecc1EG010207, Thecc1EG046685, Thecc1EG034499, Thecc1EG042588, Thecc1EG005043, Thecc1EG016039, Thecc1EG020916, Thecc1EG026215, Thecc1EG011096, Thecc1EG021626, Thecc1EG020406, Thecc1EG025910, Thecc1EG043384, Thecc1EG036836, Thecc1EG021133, Thecc1EG037295, Thecc1EG022420, Thecc1EG030340, Thecc1EG037396, Thecc1EG019296, Thecc1EG037181, Thecc1EG010413, Thecc1EG015942, Thecc1EG016671, Thecc1EG020286,
Thecc1EG042976, Thecc1EG001016, Thecc1EG017585, Thecc1EG023887, Thecc1EG001995, Thecc1EG011799, Thecc1EG026465, Thecc1EG003975, Thecc1EG036233, Thecc1EG008060, Thecc1EG029110, Thecc1EG006804, Thecc1EG011422, Thecc1EG038048, Thecc1EG029628, Thecc1EG031904, Thecc1EG027112, Thecc1EG006802, Thecc1EG033091, Thecc1EG042897, Thecc1EG011571, Thecc1EG045948, Thecc1EG037096, Thecc1EG034415, Thecc1EG006147,
Thecc1EG012090, Thecc1EG016046, Thecc1EG016381, Thecc1EG041894, Thecc1EG047061, Thecc1EG011431, Thecc1EG005156, Thecc1EG012646, Thecc1EG026298, Thecc1EG042558, Thecc1EG006919, Thecc1EG042723, Thecc1EG040892, Thecc1EG001790, Thecc1EG017450, Thecc1EG033251, Thecc1EG006747, Thecc1EG020459, Thecc1EG042590, Thecc1EG005051, Thecc1EG010400, Thecc1EG021928, Thecc1EG031371, Thecc1EG041293, Thecc1EG046978,
Thecc1EG004477, Thecc1EG038029, Thecc1EG000403, Thecc1EG017371, Thecc1EG019456, Thecc1EG003898, Thecc1EG027730, Thecc1EG016048, Thecc1EG038251, Thecc1EG034312, Thecc1EG027032, Thecc1EG021951, Thecc1EG006122, Thecc1EG001590, Thecc1EG034073, Thecc1EG016651, Thecc1EG006143, Thecc1EG036365, Thecc1EG013826, Thecc1EG016074, Thecc1EG038944, Thecc1EG005607, Thecc1EG007051, Thecc1EG014748, Thecc1EG034801,
Thecc1EG034256, Thecc1EG004066, Thecc1EG020687, Thecc1EG020477, Thecc1EG024851
